Regulon: OMERI02G08010 targets
Species: Oryza meridionalis
Database: PlantRegMap
Method: promoter scan with the factor's binding motif, no further support

Genes with the motif in their promoter (1277):
OMERI01G40000, OMERI06G02270, OMERI11G09630, OMERI08G18070, OMERI01G06920, OMERI10G05930, OMERI05G22060, OMERI08G18610, OMERI03G29200, OMERI11G17480, OMERI05G18640, OMERI06G07840, OMERI06G11620, OMERI06G08430, OMERI03G03440, OMERI04G21830, OMERI11G14490, OMERI10G09290, OMERI05G15960, OMERI01G22440, OMERI05G05320, OMERI05G06980, OMERI02G30880, OMERI08G01890, OMERI07G07590,
OMERI05G12560, NCRNA_859, OMERI06G12230, OMERI06G18960, OMERI06G16840, OMERI12G06670, OMERI07G18370, OMERI08G02610, OMERI06G20590, OMERI01G01410, OMERI02G12580, OMERI06G21470, OMERI01G23170, OMERI06G19830, TRNA_353, OMERI04G18480, OMERI02G30030, OMERI05G14730, OMERI03G08490, OMERI09G07990, OMERI10G05420, OMERI02G27480, OMERI01G42420, OMERI02G33660, OMERI06G05580,
OMERI10G03760, OMERI12G14790, OMERI12G08700, OMERI01G38540, OMERI07G11710, OMERI10G02990, OMERI05G21060, OMERI11G16570, OMERI02G27110, OMERI12G14810, OMERI01G04730, OMERI03G30540, NCRNA_595, OMERI08G14950, OMERI03G29170, OMERI08G17160, OMERI08G02760, OMERI06G26690, OMERI05G12090, OMERI02G29110, OMERI09G13090, OMERI07G08590, OMERI04G14330, OMERI12G04800, OMERI02G29280,
OMERI06G21870, OMERI01G08300, OMERI12G12980, OMERI07G04660, OMERI05G20340, OMERI06G14640, OMERI08G13300, OMERI06G02920, OMERI04G11400, OMERI03G36870, OMERI11G00170, OMERI05G15890, OMERI06G08670, OMERI03G37990, OMERI06G18680, OMERI01G36880, OMERI09G07940, OMERI07G02650, OMERI03G03510, OMERI02G29620, OMERI02G01490, OMERI01G20170, OMERI03G27630, OMERI01G41060, OMERI03G20420,
OMERI08G12580, OMERI03G01410, OMERI10G07650, OMERI02G10910, OMERI03G14150, OMERI07G02730, OMERI01G26650, OMERI11G14840, OMERI03G37380, NCRNA_545, OMERI08G14210, OMERI06G15800, OMERI05G01140, OMERI08G18160, NCRNA_1151, OMERI11G16330, OMERI06G18690, OMERI06G25220, OMERI01G34170, OMERI01G24540, OMERI08G02590, OMERI09G10390, OMERI11G10200, OMERI10G14630, OMERI09G10190,
OMERI01G37350, OMERI06G01800, OMERI10G06720, OMERI07G08240, OMERI08G07100, OMERI09G05940, OMERI08G00070, OMERI06G02190, OMERI08G18740, TRNA_50, OMERI01G19840, OMERI07G21330, OMERI03G11110, OMERI07G06620, OMERI02G02850, OMERI04G06020, OMERI03G10550, OMERI02G03220, OMERI01G41880, OMERI10G02380, OMERI11G07200, OMERI12G00980, OMERI12G03160, OMERI07G14560, OMERI04G15600,
OMERI12G10850, OMERI02G07240, OMERI03G19310, OMERI03G11250, OMERI01G19850, OMERI05G05640, OMERI06G26220, OMERI03G31730, OMERI10G09320, OMERI09G07460, OMERI06G16870, OMERI01G18040, OMERI04G16840, OMERI03G13270, OMERI09G01440, OMERI07G06370, OMERI02G15900, OMERI07G02420, OMERI06G24410, NCRNA_2068, OMERI02G28790, OMERI05G22960, OMERI01G08270, OMERI08G17120, OMERI01G30800,
OMERI03G23480, OMERI04G10360, NCRNA_6953, OMERI04G01220, OMERI03G13110, OMERI08G06090, OMERI01G02390, OMERI03G37830, OMERI08G00290, OMERI01G36160, NCRNA_1352, OMERI07G01740, OMERI12G05300, OMERI10G05370, OMERI11G12880, OMERI03G33290, OMERI07G14510, OMERI03G25540, OMERI05G12540, OMERI02G33540, OMERI12G06990, OMERI03G34030, OMERI02G24750, NCRNA_7159, NCRNA_567,
OMERI01G26990, OMERI12G13960, OMERI06G15580, OMERI05G23870, OMERI05G04790, OMERI02G33320, OMERI03G05140, MED4, OMERI04G21420, OMERI10G07790, OMERI11G06950, OMERI04G21850, OMERI06G14190, OMERI01G02060, OMERI09G06230, OMERI02G25580, OMERI01G09330, OMERI02G07900, OMERI11G00250, OMERI01G02180, OMERI07G00570, OMERI05G16290, OMERI02G09160, OMERI11G11660, OMERI01G31080,
OMERI06G00930, OMERI02G09520, OMERI09G01430, OMERI02G08320, OMERI02G07260, OMERI04G22100, OMERI09G02710, OMERI01G03270, OMERI03G07260, OMERI04G18200, OMERI05G02180, OMERI10G08180, OMERI11G02910, OMERI11G13000, OMERI02G27330, OMERI05G17590, OMERI03G19130, OMERI06G01250, OMERI02G18140, OMERI11G03370, OMERI01G37360, OMERI08G06020, OMERI01G31090, OMERI05G13710, OMERI06G08480,
OMERI03G10230, OMERI01G36920, OMERI05G17000, OMERI12G10150, OMERI03G11800, OMERI07G11680, OMERI03G36030, OMERI05G20620, OMERI11G03920, TRNA_547, OMERI03G02510, OMERI03G00390, OMERI06G11320, OMERI11G16290, OMERI04G09500, OMERI01G04240, OMERI01G31670, OMERI01G02880, OMERI05G06340, OMERI07G18870, OMERI04G21870, OMERI06G12750, OMERI03G16470, OMERI09G13920, OMERI02G34640,
OMERI03G04710, OMERI01G38880, OMERI02G11990, OMERI05G01280, OMERI02G13050, OMERI06G11510, OMERI02G36000, OMERI03G25600, NCRNA_1380, OMERI07G11530, OMERI03G10300, OMERI02G23460, OMERI08G06830, OMERI03G05440, OMERI08G09930, OMERI01G05550, OMERI05G18990, OMERI03G26490, OMERI07G05820, OMERI06G20950, OMERI04G10650, OMERI04G15530, OMERI07G07780, OMERI05G10130, OMERI11G18000,
OMERI01G28760, OMERI03G08430, OMERI06G13540, OMERI05G05290, OMERI11G06820, OMERI02G17730, TRNA_392, OMERI09G06800, OMERI07G00410, OMERI07G16440, NCRNA_6761, OMERI01G11500, OMERI02G20750, OMERI10G03220, OMERI02G29380, OMERI09G03090, OMERI06G06690, NCRNA_1235, OMERI05G00500, OMERI06G18880, OMERI01G27020, OMERI11G12460, NCRNA_347, OMERI06G00150, OMERI06G02590,
OMERI08G04360, OMERI02G17420, NCRNA_410, OMERI05G05540, OMERI03G13790, OMERI03G12860, OMERI02G14950, OMERI11G13850, OMERI12G11020, OMERI06G23650, OMERI02G20740, OMERI09G08280, OMERI04G05580, OMERI11G11780, OMERI03G30560, OMERI05G06360, OMERI01G18150, OMERI12G03100, OMERI06G01950, OMERI08G02850, OMERI07G19550, OMERI08G09590, NCRNA_6737, OMERI04G18620, OMERI02G16650,
OMERI04G19220, OMERI10G07300, OMERI01G04750, OMERI02G11360, OMERI10G14950, OMERI07G02230, OMERI03G15390, OMERI01G11010, OMERI01G09000, NCRNA_1424, NCRNA_1408, OMERI05G23080, OMERI02G12530, OMERI01G00360, OMERI01G29270, OMERI07G03670, OMERI06G08680, NCRNA_2060, OMERI03G25850, OMERI05G07610, OMERI05G19120, OMERI12G10920, OMERI09G09920, OMERI02G24740, OMERI03G30410,
OMERI10G07110, OMERI05G08120, OMERI07G18270, OMERI06G05940, OMERI05G13510, OMERI04G10820, OMERI03G00750, OMERI03G00410, OMERI04G14020, OMERI03G28980, OMERI05G22900, OMERI01G08860, OMERI05G07120, OMERI11G06700, OMERI06G20800, OMERI01G22930, OMERI03G05110, OMERI03G27390, OMERI04G17830, OMERI09G13530, OMERI12G13300, OMERI02G16480, OMERI12G12560, NCRNA_547, OMERI08G00420,
OMERI03G00950, OMERI01G15470, OMERI04G16900, OMERI10G08420, OMERI08G00430, OMERI06G17910, OMERI05G07370, OMERI08G14310, OMERI03G09800, OMERI10G12630, OMERI03G13970, OMERI03G22930, OMERI07G12130, OMERI01G28880, OMERI08G02360, OMERI05G22040, OMERI02G15470, OMERI02G32520, OMERI03G05580, OMERI05G08050, OMERI10G00840, OMERI01G33640, OMERI02G34490, OMERI06G01940, OMERI08G09460,
OMERI06G10310, OMERI06G16280, OMERI12G05770, OMERI09G06680, OMERI07G10680, OMERI01G24310, OMERI02G01890, OMERI01G31820, NCRNA_1392, OMERI02G06800, OMERI10G08040, OMERI06G17330, OMERI03G13930, OMERI12G13900, OMERI08G01200, OMERI04G15380, NCRNA_1316, OMERI01G27940, OMERI07G02770, OMERI05G19560, OMERI06G14260, OMERI06G18150, OMERI03G10240, OMERI06G05640, OMERI04G25580,
OMERI07G16580, OMERI11G06710, OMERI03G23240, OMERI02G08220, OMERI06G01810, OMERI04G23950, OMERI02G25200, OMERI01G16050, OMERI10G11890, OMERI09G07380, OMERI04G10630, OMERI06G20730, OMERI12G02840, OMERI05G09730, OMERI02G24830, OMERI05G17410, OMERI03G02950, OMERI01G28530, OMERI11G14770, OMERI04G08330, OMERI03G38020, OMERI06G19850, OMERI02G31430, OMERI09G14100, OMERI02G10620,
OMERI09G11470, OMERI06G21580, NCRNA_1313, OMERI06G14480, OMERI11G02650, OMERI09G00570, OMERI09G13440, OMERI12G07080, OMERI07G12650, OMERI06G22460, OMERI12G14660, OMERI02G27540, OMERI09G05520, OMERI08G13640, OMERI10G07450, OMERI03G04740, OMERI05G14840, OMERI07G04010, OMERI02G35360, OMERI01G18690, OMERI08G00210, OMERI07G03510, OMERI12G04250, OMERI05G13770, OMERI08G11400,
OMERI01G00370, OMERI09G12140, OMERI12G09880, OMERI03G17430, OMERI09G04280, OMERI04G14090, OMERI03G22810, OMERI01G03250, OMERI05G16770, OMERI01G31380, OMERI07G05140, OMERI03G21710, OMERI01G03040, OMERI07G16500, OMERI07G14670, OMERI02G27310, OMERI02G17710, OMERI11G07590, OMERI12G02050, OMERI05G09060, OMERI03G01620, OMERI03G26190, OMERI06G13010, OMERI04G18220, OMERI07G11790,
OMERI12G02790, OMERI09G13520, OMERI05G17200, OMERI04G14250, OMERI06G02300, OMERI05G21040, OMERI02G33830, OMERI01G19480, OMERI01G38340, OMERI02G30530, OMERI08G05540, OMERI01G39410, OMERI06G07780, OMERI04G17620, OMERI06G22370, OMERI03G31560, OMERI03G19800, OMERI05G21000, OMERI05G16330, OMERI11G08950, OMERI06G00520, OMERI11G17010, OMERI12G01760, OMERI01G30400, OMERI01G00380,
OMERI08G03070, OMERI11G14240, OMERI11G00790, OMERI01G34040, OMERI06G12640, OMERI03G31070, OMERI06G16910, OMERI05G19900, OMERI03G22350, OMERI10G11530, OMERI04G07800, OMERI03G02120, OMERI07G16220, OMERI03G02960, OMERI07G05300, OMERI01G19420, OMERI07G18880, OMERI04G00100, OMERI02G20360, OMERI01G41390, OMERI01G16520, OMERI07G06170, OMERI08G06010, OMERI01G20000, OMERI01G12770,
NCRNA_479, OMERI11G05290, OMERI05G18190, OMERI04G03810, OMERI02G02280, OMERI07G11990, OMERI09G07510, OMERI07G21340, LSM5, OMERI01G34190, OMERI09G02220, OMERI01G17430, OMERI12G00420, OMERI09G08400, OMERI02G27560, OMERI04G00160, OMERI03G08270, OMERI06G05650, OMERI11G15790, OMERI01G01250, OMERI02G12960, OMERI10G07640, OMERI01G03310, OMERI01G05530, OMERI08G17960,
OMERI07G13760, OMERI07G12230, OMERI05G04340, OMERI01G27920, OMERI03G08500, OMERI07G19410, OMERI01G24760, OMERI03G21820, OMERI03G01530, NCRNA_97, NCRNA_875, OMERI09G07400, OMERI08G11850, OMERI04G19910, OMERI11G18880, OMERI07G02960, OMERI03G28460, OMERI01G28540, OMERI07G03740, OMERI01G17860, OMERI03G12610, OMERI05G13400, OMERI11G04750, OMERI04G11740, OMERI06G10840,
OMERI03G29270, OMERI12G10160, OMERI05G21530, OMERI10G09830, OMERI03G16320, OMERI07G12140, OMERI08G07340, OMERI02G20640, OMERI01G24450, OMERI11G01810, OMERI02G17410, OMERI03G23730, OMERI04G23650, NCRNA_6727, OMERI02G08520, OMERI04G09380, OMERI08G15650, OMERI11G01250, OMERI04G20170, NCRNA_1917, OMERI06G07310, OMERI02G02410, OMERI09G06820, OMERI08G09740, OMERI01G30600,
OMERI12G01810, OMERI07G03800, OMERI07G12550, OMERI04G13580, OMERI11G15810, OMERI03G08260, OMERI11G14830, OMERI01G02420, OMERI03G01820, OMERI01G02860, OMERI07G10220, OMERI03G35310, OMERI01G01530, OMERI09G14180, OMERI03G24640, OMERI03G06910, OMERI11G11300, OMERI08G04410, OMERI02G14100, OMERI08G18490, OMERI01G03380, OMERI08G01550, OMERI05G02510, OMERI02G11080, OMERI12G07050,
OMERI02G08470, OMERI04G18080, OMERI03G30080, OMERI07G20400, OMERI02G27630, OMERI08G16520, OMERI01G05140, OMERI06G19650, OMERI02G12340, OMERI02G10850, OMERI09G10550, OMERI05G08230, OMERI04G25820, OMERI04G04720, OMERI05G04450, OMERI11G02400, OMERI12G10680, OMERI05G11310, NCRNA_1731, OMERI01G21980, OMERI04G07250, OMERI12G06570, OMERI01G16840, OMERI11G11400, OMERI06G23660,
OMERI07G04100, OMERI02G19510, OMERI07G06720, OMERI07G16420, OMERI01G18390, OMERI02G14160, OMERI11G12450, OMERI01G21480, OMERI09G14310, OMERI02G21020, OMERI11G10500, OMERI07G06800, OMERI09G02810, OMERI08G09970, OMERI06G04260, OMERI09G00990, OMERI12G05800, OMERI09G01330, OMERI01G29660, OMERI09G01810, OMERI10G00320, OMERI05G15450, OMERI07G19000, OMERI01G29650, OMERI03G31720,
OMERI05G14790, OMERI08G15320, OMERI03G17390, OMERI02G26440, OMERI10G02270, OMERI07G17210, OMERI03G29030, OMERI06G12780, OMERI11G04540, OMERI09G09080, OMERI03G14430, OMERI11G17390, OMERI05G02100, OMERI01G25960, OMERI07G12920, OMERI02G27000, OMERI03G15960, OMERI11G00260, OMERI11G06960, OMERI02G31810, OMERI10G00140, OMERI04G16820, OMERI03G22090, OMERI08G00990, OMERI10G04030,
OMERI03G13010, OMERI09G12930, OMERI02G21560, OMERI10G09850, OMERI07G02440, OMERI03G15930, NCRNA_610, OMERI04G20500, NCRNA_6944, NCRNA_255, OMERI01G01330, OMERI04G07860, OMERI03G18000, OMERI09G13320, OMERI03G04760, OMERI09G11650, OMERI02G24410, OMERI03G10210, OMERI04G02350, OMERI11G01880, OMERI08G02180, OMERI02G27320, OMERI10G06440, OMERI06G15020, OMERI11G01670,
OMERI07G23280, OMERI02G33480, OMERI05G21870, OMERI01G37190, OMERI05G00590, OMERI07G22230, OMERI06G09440, OMERI08G03800, OMERI02G16980, NCRNA_1228, OMERI08G02630, OMERI07G01830, OMERI07G15340, OMERI06G07930, OMERI07G17980, OMERI08G12670, OMERI07G09410, OMERI08G11990, OMERI08G06340, OMERI08G14770, OMERI01G10800, OMERI03G10000, OMERI03G25240, OMERI03G15150, OMERI12G11240,
OMERI04G16600, OMERI07G19890, OMERI02G33710, OMERI04G05380, OMERI09G07930, OMERI07G03880, OMERI11G11210, OMERI07G18560, OMERI04G13880, OMERI02G12410, OMERI02G25710, OMERI01G27770, OMERI07G15900, NCRNA_1409, OMERI08G18480, OMERI08G00610, OMERI01G37540, OMERI07G21260, OMERI01G05850, OMERI02G34500, TRNA_138, OMERI08G13520, OMERI10G07140, OMERI01G03510, OMERI11G12760,
OMERI01G18400, OMERI01G40100, OMERI03G03750, OMERI07G10520, OMERI01G07160, OMERI07G22340, OMERI07G13530, OMERI03G10290, OMERI07G14640, OMERI12G04500, OMERI02G15090, OMERI01G04950, OMERI05G15090, OMERI05G16780, OMERI04G25370, OMERI02G20850, OMERI06G09330, OMERI02G27580, OMERI05G00810, OMERI05G01900, OMERI06G16250, OMERI05G04020, OMERI02G00780, OMERI12G08680, OMERI06G21350,
OMERI11G03460, OMERI06G04190, OMERI09G04570, OMERI12G11840, OMERI05G20730, OMERI06G01460, OMERI03G29230, OMERI06G25580, OMERI03G10220, OMERI02G16250, OMERI02G28610, OMERI08G12450, OMERI11G14220, OMERI11G18890, OMERI03G17140, OMERI05G10260, OMERI03G09260, OMERI03G33440, OMERI09G09780, OMERI08G00140, OMERI03G35800, OMERI05G16320, OMERI01G09930, OMERI09G00100, OMERI08G08320,
OMERI01G12900, OMERI12G00020, OMERI08G09430, OMERI03G21950, OMERI06G17750, OMERI05G07670, NCRNA_6728, OMERI03G07600, NCRNA_6899, OMERI06G09620, OMERI08G11390, OMERI01G30020, OMERI09G05800, OMERI08G09580, OMERI12G11650, NCRNA_986, OMERI08G04890, OMERI03G29240, OMERI08G02420, OMERI07G23340, OMERI03G30600, OMERI03G09470, OMERI07G03030, OMERI02G21460, OMERI04G19750,
OMERI10G10150, OMERI08G06940, OMERI02G22330, OMERI01G00880, OMERI08G15560, OMERI06G05250, OMERI10G13250, OMERI07G18980, OMERI08G06440, NCRNA_1412, OMERI10G06560, OMERI05G22780, OMERI07G04510, OMERI06G26550, OMERI07G15530, OMERI03G24270, OMERI06G25900, NCRNA_2047, OMERI09G04380, OMERI10G05900, OMERI03G13690, OMERI05G06860, OMERI03G25510, OMERI06G12290, NCRNA_1386,
OMERI07G08100, OMERI10G06830, OMERI03G25050, OMERI03G13100, OMERI06G18520, OMERI04G16910, NCRNA_466, OMERI07G21830, OMERI06G07260, OMERI02G08710, OMERI03G18320, OMERI02G01210, OMERI04G22440, OMERI07G03980, OMERI06G25910, OMERI01G00560, OMERI03G30810, OMERI04G16140, OMERI03G14620, OMERI03G22310, OMERI01G32950, OMERI07G20780, OMERI02G04680, OMERI10G02960, OMERI06G21040,
NCRNA_7027, OMERI11G09610, OMERI07G10180, OMERI01G03190, OMERI11G12470, OMERI05G23800, OMERI07G09300, OMERI03G30750, OMERI06G04580, OMERI06G28030, OMERI02G29590, OMERI05G02340, OMERI03G25740, OMERI01G10030, OMERI10G12240, OMERI01G31860, OMERI04G20090, OMERI01G18600, OMERI01G38420, OMERI01G27130, OMERI03G03970, OMERI01G15850, OMERI03G28450, OMERI02G29370, OMERI07G17450,
OMERI12G13290, OMERI06G00220, NCRNA_609, OMERI08G01870, OMERI09G01830, NCRNA_1287, OMERI07G05530, OMERI07G16210, OMERI02G32180, NCRNA_592, OMERI04G13410, OMERI03G13510, OMERI07G23350, OMERI11G19300, OMERI05G08030, OMERI01G10040, OMERI08G15680, OMERI11G00430, OMERI02G00970, OMERI12G05360, OMERI05G21440, OMERI02G14650, OMERI11G10460, OMERI02G27640, OMERI08G10980,
OMERI07G14610, OMERI09G09930, OMERI03G25720, NCRNA_897, OMERI06G25450, OMERI01G18070, OMERI04G06460, OMERI03G19940, OMERI09G08180, OMERI03G15290, OMERI07G23190, OMERI01G27540, OMERI02G18560, OMERI01G01420, OMERI06G16510, OMERI01G21140, OMERI07G23250, OMERI05G07180, OMERI03G37000, OMERI05G21050, OMERI03G14420, OMERI01G02980, OMERI01G13700, OMERI07G08360, NCRNA_1400,
NCRNA_928, OMERI06G02450, OMERI07G01450, OMERI01G31680, OMERI04G14110, OMERI11G03650, OMERI02G00640, OMERI03G09600, OMERI06G13770, OMERI04G18750, OMERI05G10440, OMERI09G07270, OMERI03G36230, OMERI06G09640, OMERI11G09460, NCRNA_6960, OMERI09G12050, OMERI06G11920, OMERI02G23280, OMERI04G19590, OMERI01G00190, OMERI03G23700, OMERI04G12350, OMERI05G05430, OMERI01G20260,
OMERI11G00840, OMERI01G10670, OMERI12G13360, OMERI03G21980, OMERI09G10960, OMERI07G09880, OMERI08G06700, OMERI02G16180, OMERI05G23210, OMERI01G07340, OMERI09G08360, OMERI11G10700, OMERI11G17510, OMERI02G29710, OMERI07G08160, OMERI06G14490, OMERI04G15740, OMERI03G30270, OMERI01G16510, OMERI04G22570, OMERI08G09070, OMERI05G13920, OMERI05G19060, OMERI03G21740, OMERI02G01960,
OMERI03G04330, OMERI07G23880, OMERI07G19100, OMERI11G07170, OMERI03G00760, OMERI03G13570, OMERI01G22050, OMERI02G35630, OMERI04G03050, OMERI03G28100, OMERI08G01040, OMERI12G11520, OMERI07G19110, NCRNA_1425, OMERI03G24110, OMERI04G06520, OMERI04G16760, OMERI05G09050, OMERI12G00950, OMERI09G10200, OMERI01G39160, OMERI03G12050, OMERI03G18900, OMERI11G15700, OMERI02G02150,
OMERI05G20860, OMERI01G07100, OMERI09G11100, NCRNA_988, OMERI01G09120, OMERI07G18060, OMERI05G00770, NCRNA_1167, OMERI05G17330, OMERI05G00080, OMERI03G30580, OMERI03G01590, TRNA_555, OMERI06G14710, NCRNA_1664, OMERI06G25180, OMERI10G00870, OMERI02G02670, OMERI01G34780, OMERI03G18740, OMERI09G10840, OMERI03G06740, OMERI01G29690, OMERI02G17640, OMERI08G03740,
OMERI01G12020, OMERI03G12720, OMERI01G00940, OMERI02G05910, OMERI04G25170, OMERI05G15600, OMERI06G01370, OMERI02G34890, OMERI01G30140, OMERI04G04610, OMERI07G16480, OMERI07G17110, OMERI05G03900, OMERI05G05350, OMERI12G14650, OMERI02G00500, OMERI02G24620, OMERI03G36820, OMERI12G10860, OMERI01G06390, OMERI10G09530, OMERI08G18150, OMERI03G26860, OMERI01G35260, OMERI04G24550,
OMERI11G12630, OMERI11G13620, OMERI02G04490, OMERI11G03020, OMERI04G10710, OMERI09G03450, OMERI08G02030, OMERI01G34540, OMERI01G15510, OMERI11G02340, OMERI08G14160, OMERI03G23230, OMERI04G11730, OMERI12G02780, OMERI05G08510, OMERI06G11310, OMERI01G12460, OMERI04G07450, OMERI02G19130, OMERI10G01100, OMERI12G13510, OMERI05G19190, OMERI05G02330, OMERI01G11400, OMERI10G14810,
OMERI06G00210, OMERI02G14300, NCRNA_6945, OMERI12G00400, OMERI01G18620, OMERI10G05800, OMERI09G07760, OMERI04G13700, OMERI03G34480, OMERI07G09750, OMERI05G10890, OMERI02G19970, OMERI05G00820, OMERI11G06620, OMERI07G16850, OMERI05G15230, OMERI02G15560, OMERI05G16400, OMERI08G12490, NCRNA_7112, OMERI11G05300, OMERI11G15720, NCRNA_1326, OMERI01G41800, OMERI04G18360,
OMERI01G41380, OMERI08G06920, OMERI01G16740, OMERI06G19190, OMERI11G01240, OMERI07G13900, OMERI01G42390, OMERI03G18730, NCRNA_1285, OMERI02G04770, OMERI08G02370, OMERI02G02040, OMERI05G00890, OMERI05G09040, OMERI03G04820, OMERI04G02340, OMERI03G13480, OMERI05G22650, OMERI08G03580, OMERI03G27140, OMERI12G11580, OMERI06G11220, OMERI10G12180, OMERI01G40860, OMERI01G37110,
OMERI05G03610, OMERI03G02990, OMERI07G06630, NCRNA_1061, OMERI11G06140, OMERI04G12440, OMERI05G04260, OMERI02G36210, OMERI11G11270, OMERI03G21910, OMERI02G10430, OMERI11G08990, OMERI08G12550, OMERI01G28950, NCRNA_1336, OMERI02G25890, OMERI01G07320, OMERI01G15000, NCRNA_1290, OMERI01G23160, OMERI03G26500, OMERI01G17390, OMERI04G13590, OMERI06G14980, OMERI03G33470,
OMERI04G15580, OMERI10G04330, OMERI07G00190, NCRNA_992, OMERI02G25790, OMERI12G03260, OMERI03G36530, OMERI07G13380, OMERI05G04070, OMERI02G30690, OMERI07G19790, OMERI11G18090, OMERI03G18310, OMERI08G04770, OMERI03G04430, OMERI07G04110, OMERI05G06780, OMERI12G10990, OMERI04G09590, OMERI05G06120, OMERI06G09450, OMERI12G03170, OMERI02G14640, OMERI06G20370, OMERI07G08140,
OMERI03G36640, OMERI06G08110
